One subsystem of EMBL GEMs Oscillatoria acuminata PCC 6304, a genome-scale metabolic model of Oscillatoria acuminata PCC 6304: 12 reactions and 13 genes.
The model file names no subsystems; reactions are grouped by the subsystem or pathway that their identifiers have in BiGG, VMH, KEGG or MetaCyc, so a group may be only a fragment of its pathway.

1. Beta-D-Glucose-6-phosphate NADP+ 1-oxoreductase, EC 1.1.1.49
   NADP+ + Beta D glucose 6 phosphate → 6-phospho-D-glucono-1,5-lactone + H+ + NADPH  (cytosol)
   Genes: WP_015147381.1

2. Glucose 6-phosphate dehydrogenase, EC 1.1.1.49
   D-Glucose 6-phosphate + NADP+ ⇌ 6-phospho-D-glucono-1,5-lactone + H+ + NADPH  (cytosol)
   Genes: WP_015147381.1

3. 6-phosphogluconolactonase, EC 3.1.1.31
   6-phospho-D-glucono-1,5-lactone + H2O → 6-Phospho-D-gluconate + H+  (cytosol)
   Genes: WP_015150886.1

4. Phosphogluconate dehydrogenase, EC 1.1.1.44
   6-Phospho-D-gluconate + NADP+ → CO2 + NADPH + D-Ribulose 5-phosphate  (cytosol)
   Genes: WP_015150970.1

5. Ribulose 5-phosphate 3-epimerase, EC 5.1.3.1
   D-Ribulose 5-phosphate ⇌ D-Xylulose 5-phosphate  (cytosol)
   Genes: WP_015150398.1

6. Transketolase, EC 2.2.1.1
   Alpha-D-Ribose 5-phosphate + D-Xylulose 5-phosphate ⇌ Glyceraldehyde 3-phosphate + Sedoheptulose 7-phosphate  (cytosol)
   Genes: WP_015149789.1

7. Transaldolase, EC 2.2.1.2
   Glyceraldehyde 3-phosphate + Sedoheptulose 7-phosphate ⇌ D-Erythrose 4-phosphate + D-Fructose 6-phosphate  (cytosol)
   Genes: WP_015147380.1 or WP_015150639.1

8. Sedoheptulose 1,7-bisphosphate D-glyceraldehyde-3-phosphate-lyase, EC 4.1.2.13
   Sedoheptulose 1,7-bisphosphate ⇌ Dihydroxyacetone phosphate + D-Erythrose 4-phosphate  (cytosol)
   Genes: WP_015148941.1

9. Transketolase, EC 2.2.1.1
   D-Erythrose 4-phosphate + D-Xylulose 5-phosphate ⇌ D-Fructose 6-phosphate + Glyceraldehyde 3-phosphate  (cytosol)
   Genes: WP_015149789.1

10. Phosphofructokinase (s7p), EC 2.7.1.11
   ATP + Sedoheptulose 7-phosphate → ADP + H+ + Sedoheptulose 1,7-bisphosphate  (cytosol)
   Genes: WP_015151589.1 or WP_015151822.1

11. Sedoheptulose-bisphosphatase, EC 3.1.3.37
   H2O + Sedoheptulose 1,7-bisphosphate → Phosphate + Sedoheptulose 7-phosphate  (cytosol)
   Genes: WP_015146969.1 or WP_015147379.1

12. Ribose-5-phosphate isomerase, EC 5.3.1.6
   Alpha-D-Ribose 5-phosphate ⇌ D-Ribulose 5-phosphate  (cytosol)
   Genes: WP_015147296.1

Genes: WP_015148941.1, WP_015147381.1, WP_015150970.1, WP_015151589.1, WP_015151822.1, WP_015150886.1, WP_015150398.1, WP_015147296.1, WP_015146969.1, WP_015147379.1, WP_015147380.1, WP_015150639.1, WP_015149789.1

Subsystem: Pentose phosphate pathway